Glutathione biosynthesis in Eutypa lata UCREL1

Class: Sulfur metabolism. Proteins placed by automatic annotation (unreviewed entries).

Sub-pathway: glutathione from L-cysteine and L-glutamate
Step 1 of 2: glutamate--cysteine ligase (EC 6.3.2.2). Genes: UCREL1_3479 (M7SSJ8)
  L-cysteine + L-glutamate + ATP = gamma-L-glutamyl-L-cysteine + ADP + phosphate + H(+) [RHEA:13285]
Step 2 of 2: glutathione synthase (EC 6.3.2.3). Genes: UCREL1_10315 (M7S9C5), UCREL1_6187 (M7TAB1)
  gamma-L-glutamyl-L-cysteine + glycine + ATP = glutathione + ADP + phosphate + H(+) [RHEA:13557]

Not placed at a step:
Other members. Genes: UCREL1_7315 (M7SHC2)
